# Peroxisome - Castellaniella sp. MT123
KEGG pathway cast04146
Organism: Castellaniella sp. MT123 (Prokaryotes > Bacteria > Betaproteobacteria > Castellaniella)
Derived from the reference map by orthology, which does not show that the pathway is active here.
Only part of this genome's gene assignments is listed here.
Class: Cellular Processes > Transport and catabolism

Peroxisomes are essential organelles that play a key role in redox signalling and lipid homeostasis. They contribute to many crucial metabolic processes such as fatty acid oxidation, biosynthesis of ether lipids and free radical detoxification. The biogenesis of peroxisomes starts with the early peroxins PEX3, PEX16 and PEX19 and proceeds via several steps. The import of membrane proteins into peroxisomes needs PEX19 for recognition, targeting and insertion via docking at PEX3. Matrix proteins in the cytosol are recognized by peroxisomal targeting signals (PTS) and transported to the docking complex at the peroxisomal membrane. Peroxisomes' deficiencies lead to severe and often fatal inherited peroxisomal disorders (PD). PDs are usually classified in two groups. The first group is disorders of peroxisome biogenesis which include Zellweger syndrome, and the second group is single peroxisomal enzyme deficiencies.

[Genes]
icd (ABCV34_07265): isocitrate dehydrogenase [K00031; EC 1.1.1.42]
ABCV34_11410: AMP-binding protein [K01897; EC 6.2.1.3]
sodB (ABCV34_05325): superoxide dismutase, Fe-Mn family [K04564; EC 1.15.1.1]
